DUMP biosynthesis in Rivibacter subsaxonicus

Class: Pyrimidine metabolism. Proteins placed by automatic annotation (unreviewed entries).

Sub-pathway: dUMP from dCTP (dUTP route)
Step 1 of 2: dCTP deaminase (EC 3.5.4.13). Genes: dcd (EV670_2033, A0A4Q7VMW4)
  dCTP + H2O + H(+) = dUTP + NH4(+) [RHEA:22680]
Step 2 of 2: dUTP diphosphatase (EC 3.6.1.23). Genes: dut (EV670_2278, A0A4Q7VP34)
  dUTP + H2O = dUMP + diphosphate + H(+) [RHEA:10248]
